# Photosynthesis > photophosphorylation > photosystem I > PS-I complex > component PsaF

Organism: Prasinoderma coloniale
Source: MapMan bin assignment (PLAZA 5.0)

Genes assigned to this bin (1):
- PRCOL_00005797

Identifier: 1.1.4.2.6
Parent bin: Photosynthesis > photophosphorylation > photosystem I > PS-I complex
